Pathway: Citrate cycle (TCA cycle) - Streptococcus pluranimalium
KEGG pathway splr00020
Organism: Streptococcus pluranimalium (Prokaryotes > Bacteria > Bacilli > Streptococcus)
The steps and any description are KEGG's general ones. This genome's genes are matched to them by orthology.
Class: Metabolism > Carbohydrate metabolism

The citrate cycle (TCA cycle, Krebs cycle) is an important aerobic pathway for the final steps of the oxidation of carbohydrates and fatty acids. The cycle starts with acetyl-CoA, the activated form of acetate, derived from glycolysis and pyruvate oxidation for carbohydrates and from beta oxidation of fatty acids. The two-carbon acetyl group in acetyl-CoA is transferred to the four-carbon compound of oxaloacetate to form the six-carbon compound of citrate. In a series of reactions two carbons in citrate are oxidized to CO2 and the reaction pathway supplies NADH for use in the oxidative phosphorylation and other metabolic processes. The pathway also supplies important precursor metabolites including 2-oxoglutarate. At the end of the cycle the remaining four-carbon part is transformed back to oxaloacetate. According to the genome sequence data, many organisms seem to lack genes for the full cycle, but contain genes for specific segments.

Pyruvate oxidation, pyruvate => acetyl-CoA (module M00307, complete in this genome)
1. Pyruvate + Thiamin diphosphate => 2-(alpha-Hydroxyethyl)thiamine diphosphate. Pyruvate + Thiamin diphosphate <=> 2-(alpha-Hydroxyethyl)thiamine diphosphate + CO2 (R00014, EC 1.2.4.1). Catalysed by pyruvate dehydrogenase E1 component subunit alpha: C0J00_09605; pyruvate dehydrogenase E1 component subunit beta: C0J00_09600.
2. 2-(alpha-Hydroxyethyl)thiamine diphosphate + Enzyme N6-(lipoyl)lysine <=> [Dihydrolipoyllysine-residue acetyltransferase] S-acetyldihydrolipoyllysine + Thiamin diphosphate (R03270, EC 1.2.4.1). Catalysed by pyruvate dehydrogenase E1 component subunit alpha: C0J00_09605; pyruvate dehydrogenase E1 component subunit beta: C0J00_09600.
3. [Dihydrolipoyllysine-residue acetyltransferase] S-acetyldihydrolipoyllysine <=> Acetyl-CoA + Enzyme N6-(dihydrolipoyl)lysine. Acetyl-CoA + Enzyme N6-(dihydrolipoyl)lysine <=> CoA + [Dihydrolipoyllysine-residue acetyltransferase] S-acetyldihydrolipoyllysine (R02569, EC 2.3.1.12). Catalysed by pyruvate dehydrogenase E2 component (dihydrolipoyllysine-residue acetyltransferase): C0J00_09595.
* Alternative to steps 1-3: Pyruvate => Acetyl-CoA. Pyruvate + CoA + NAD+ <=> Acetyl-CoA + CO2 + NADH + H+ (R00209, EC 1.2.1.104). Catalysed by pyruvate dehydrogenase E1 component subunit alpha: C0J00_09605; pyruvate dehydrogenase E1 component subunit beta: C0J00_09600; dihydrolipoyl dehydrogenase: lpdA (C0J00_09590); pyruvate dehydrogenase E2 component (dihydrolipoyllysine-residue acetyltransferase): C0J00_09595.
4. Enzyme N6-(dihydrolipoyl)lysine <=> Enzyme N6-(lipoyl)lysine. Enzyme N6-(dihydrolipoyl)lysine + NAD+ <=> Enzyme N6-(lipoyl)lysine + NADH + H+ (R07618, EC 1.8.1.4). Catalysed by dihydrolipoyl dehydrogenase: lpdA.

Further reactions
* Isocitrate <=> 2-Oxoglutarate. Isocitrate + NAD+ <=> 2-Oxoglutarate + CO2 + NADH + H+ (R00709, EC 1.1.1.41). Catalysed by isocitrate dehydrogenase (NAD+): C0J00_08685.
* Oxaloacetate => Phosphoenolpyruvate. ATP + Oxaloacetate <=> ADP + Phosphoenolpyruvate + CO2 (R00341, EC 4.1.1.49). Catalysed by phosphoenolpyruvate carboxykinase (ATP): C0J00_09750.

Modules complete in this genome
* Pyruvate oxidation, pyruvate => acetyl-CoA (M00307)
